Glycerophospholipid metabolism in Yoonia ponticola

Class: Membrane lipid metabolism. Proteins placed by automatic annotation (unreviewed entries).

Member: glycerol-3-phosphate dehydrogenase [NAD(P)(+)] (EC 1.1.1.94); glycerol-3-phosphate dehydrogenase (NAD(+)) (EC 1.1.1.8). Genes: gpsA (FHS72_000852, A0A7W9BIQ4)
  sn-glycerol 3-phosphate + NAD(+) = dihydroxyacetone phosphate + NADH + H(+) [RHEA:11092]
  sn-glycerol 3-phosphate + NADP(+) = dihydroxyacetone phosphate + NADPH + H(+) [RHEA:11096]
